Sphingolipid metabolism in Latimeria chalumnae

Class: Lipid metabolism. Proteins placed by automatic annotation (unreviewed entries).

Member: sphingomyelin phosphodiesterase (EC 3.1.4.12). Genes: SMPD3 (H2ZVG3)
  a sphingomyelin + H2O = phosphocholine + an N-acylsphing-4-enine + H(+) [RHEA:19253]
  an N-(acyl)-sphingosylphosphocholine + H2O = an N-acyl-sphingoid base + phosphocholine + H(+) [RHEA:45300]
  1-O-octadecyl-sn-glycero-3-phosphocholine + H2O = 1-O-octadecyl-sn-glycerol + phosphocholine + H(+) [RHEA:39923]
  a sphingosylphosphocholine + H2O = a sphingoid base + phosphocholine + H(+) [RHEA:45296]
  1-hexadecanoyl-sn-glycero-3-phosphocholine + H2O = 1-hexadecanoyl-sn-glycerol + phosphocholine + H(+) [RHEA:41119]
  N-(hexadecanoyl)-sphing-4-enine-1-phosphocholine + H2O = N-hexadecanoylsphing-4-enine + phosphocholine + H(+) [RHEA:45644]
  N-(15Z-tetracosenoyl)sphing-4-enine-1-phosphocholine + H2O = N-(15Z-tetracosenoyl)-sphing-4-enine + phosphocholine + H(+) [RHEA:45320]
  N-(tetracosanoyl)-sphing-4-enine-1-phosphocholine + H2O = N-tetracosanoyl-sphing-4-enine + phosphocholine + H(+) [RHEA:45324]
Member: sphingomyelin phosphodiesterase (EC 3.1.4.12). Genes: SMPD5 (H3A5Y6)
  a sphingomyelin + H2O = phosphocholine + an N-acylsphing-4-enine + H(+) [RHEA:19253]
  N-(hexadecanoyl)-sphing-4-enine-1-phosphocholine + H2O = N-hexadecanoylsphing-4-enine + phosphocholine + H(+) [RHEA:45644]
Member: ceramidase (EC 3.5.1.23). Genes: ACER2 (H3AML0), ACER1 (H3AT28), ENSLACG00000012150.1 (H3AVY1)
  an N-acylsphing-4-enine + H2O = sphing-4-enine + a fatty acid [RHEA:20856]
  N-(9Z-octadecenoyl)-sphing-4-enine + H2O = sphing-4-enine + (9Z)-octadecenoate [RHEA:41299]
  an N-acylsphinganine + H2O = sphinganine + a fatty acid [RHEA:33551]
Member. Genes: CERS5 (H3A9R9), CERS1 (H3AF80), CERS2A (H3ARQ4), CERS3A (H3BDW4)
  sphinganine + octadecanoyl-CoA = N-(octadecanoyl)-sphinganine + CoA + H(+) [RHEA:36547]
Member. Genes: UGCG (H2ZUE9)
  N-(9Z-octadecenoyl)-sphing-4-enine + UDP-alpha-D-xylose = beta-D-xylosyl-(1<->1')-N-(9Z-octadecenoyl)-sphing-4-enine + UDP + H(+) [RHEA:70247]
  UDP-alpha-D-xylose + an N-acylsphing-4-enine = a beta-D-xylosyl-(1<->1')-N-acylsphing-4-enine + UDP + H(+) [RHEA:70243]
Other members. Genes: SPTSSB (H3A896)
